L-glutamate biosynthesis V

Organism: Phyllostachys edulis
Source: MosobambooCyc enzyme list, placed on PMN pathways by enzyme name (computationally predicted pathway/genome database)

Identifier: PWY-4341
Pathway class: L-glutamate Biosynthesis
Evidence in the reference record: computational

Summary (from the reference record of this pathway):
Glutamate synthase (glutamine-oxoglutarate aminotransferase, GOGAT) is an important enzyme involved in ammonia (nitrogen) assimilation. Arabidopsis, like many other plants, has both NADH-dependent and Ferredoxin-dependent GOGAT (Fd-GOGAT). The ferredoxin-dependent GOGAT is the predominant form found in Arabidopsis. There are two genes in Arabidopsis encoding Fd-GOGAT. GLU1 is primarily expressed in the leaves and its expression is induced by light and sucrose, whereas GLU2 is preferentially expressed in roots. GLU1 plays a major role in assimilating the large amount of ammonia released from photorespiration and is also involved in primary nitrogen assimilation in leaves. GLU2 may be involved in primary nitrogen assimilation in roots.

Reaction steps:
1. 2 L-glutamate + 2 oxidized ferredoxin [iron-sulfur] cluster <=> 2-oxoglutarate + L-glutamine + 2 reduced ferredoxin [iron-sulfur] cluster + 2 H+ (EC 1.4.7.1; GLUTAMATE-SYNTHASE-FERREDOXIN-RXN)
   enzyme: glutamate dehydrogenase (ferredoxin), encoded by PH02Gene06235, PH02Gene25084, PH02Gene38234

Genes (3): PH02Gene06235, PH02Gene25084, PH02Gene38234
